# Fatty acid biosynthesis - Pandoraea thiooxydans
KEGG pathway ptx00061
Organism: Pandoraea thiooxydans (Prokaryotes > Bacteria > Betaproteobacteria > Pandoraea)
Derived from the reference map by orthology, which does not show that the pathway is active here.
Class: Metabolism > Lipid metabolism

[Fatty acid biosynthesis, elongation (module M00083, complete in this genome)]
1. Acetyl-[acyl-carrier protein] + Malonyl-[acyl-carrier protein] => Acetoacetyl-[acp]. Acetyl-[acyl-carrier protein] + Malonyl-[acyl-carrier protein] <=> Acetoacetyl-[acp] + CO2 + Acyl-carrier protein (R04355, EC 2.3.1.179, 2.3.1.41). Catalysed by 3-oxoacyl-[acyl-carrier-protein] synthase I: ABW99_06390; 3-oxoacyl-[acyl-carrier-protein] synthase II: ABW99_12740.
2. Acetoacetyl-[acp] <=> (3R)-3-Hydroxybutanoyl-[acyl-carrier protein]. (3R)-3-Hydroxybutanoyl-[acyl-carrier protein] + NADP+ <=> Acetoacetyl-[acp] + NADPH + H+ (R04533, EC 1.1.1.100). Catalysed by 3-oxoacyl-[acyl-carrier protein] reductase: ABW99_01190, fabG (ABW99_02020), ABW99_06405, ABW99_06535, ABW99_09590, fabG (ABW99_12750), ABW99_17010.
3. (3R)-3-Hydroxybutanoyl-[acyl-carrier protein] <=> But-2-enoyl-[acyl-carrier protein]. (3R)-3-Hydroxybutanoyl-[acyl-carrier protein] <=> But-2-enoyl-[acyl-carrier protein] + H2O (R04428, EC 4.2.1.59). Catalysed by 3-hydroxyacyl-[acyl-carrier-protein] dehydratase: ABW99_06385, ABW99_08300.
4. But-2-enoyl-[acyl-carrier protein] <=> Butyryl-[acp]. Butyryl-[acp] + NAD+ <=> But-2-enoyl-[acyl-carrier protein] + NADH + H+ (R04429, EC 1.3.1.9). Catalysed by enoyl-[acyl-carrier protein] reductase I: ABW99_09925. Alternatively: Butyryl-[acp] + NADP+ <=> But-2-enoyl-[acyl-carrier protein] + NADPH + H+ (R04430, EC 1.3.1.10). Catalysed by enoyl-[acyl-carrier protein] reductase I: ABW99_09925.
5. Butyryl-[acp] + Malonyl-[acyl-carrier protein] => 3-Oxohexanoyl-[acp]. Butyryl-[acp] + Malonyl-[acyl-carrier protein] <=> 3-Oxohexanoyl-[acp] + CO2 + Acyl-carrier protein (R04952, EC 2.3.1.179, 2.3.1.41). Catalysed by 3-oxoacyl-[acyl-carrier-protein] synthase I: ABW99_06390; 3-oxoacyl-[acyl-carrier-protein] synthase II: ABW99_12740.
6. 3-Oxohexanoyl-[acp] <=> (3R)-3-Hydroxyhexanoyl-[acyl-carrier protein]. (3R)-3-Hydroxyhexanoyl-[acyl-carrier protein] + NADP+ <=> 3-Oxohexanoyl-[acp] + NADPH + H+ (R04953, EC 1.1.1.100). Catalysed by 3-oxoacyl-[acyl-carrier protein] reductase: ABW99_01190, fabG, ABW99_06405, ABW99_06535, ABW99_09590, ABW99_17010.
7. (3R)-3-Hydroxyhexanoyl-[acyl-carrier protein] <=> trans-Hex-2-enoyl-[acp]. (3R)-3-Hydroxyhexanoyl-[acyl-carrier protein] <=> trans-Hex-2-enoyl-[acp] + H2O (R04954, EC 4.2.1.59). Catalysed by 3-hydroxyacyl-[acyl-carrier-protein] dehydratase: ABW99_06385, ABW99_08300.
8. trans-Hex-2-enoyl-[acp] <=> Hexanoyl-[acp]. Hexanoyl-[acp] + NAD+ <=> trans-Hex-2-enoyl-[acp] + NADH + H+ (R04955, EC 1.3.1.9). Catalysed by enoyl-[acyl-carrier protein] reductase I: ABW99_09925. Alternatively: Hexanoyl-[acp] + NADP+ <=> trans-Hex-2-enoyl-[acp] + NADPH + H+ (R04956, EC 1.3.1.10). Catalysed by enoyl-[acyl-carrier protein] reductase I: ABW99_09925.
9. Hexanoyl-[acp] + Malonyl-[acyl-carrier protein] => 3-Oxooctanoyl-[acp]. Hexanoyl-[acp] + Malonyl-[acyl-carrier protein] <=> 3-Oxooctanoyl-[acp] + CO2 + Acyl-carrier protein (R04957, EC 2.3.1.179, 2.3.1.41). Catalysed by 3-oxoacyl-[acyl-carrier-protein] synthase I: ABW99_06390; 3-oxoacyl-[acyl-carrier-protein] synthase II: ABW99_12740.
10. 3-Oxooctanoyl-[acp] <=> (3R)-3-Hydroxyoctanoyl-[acyl-carrier protein]. (3R)-3-Hydroxyoctanoyl-[acyl-carrier protein] + NADP+ <=> 3-Oxooctanoyl-[acp] + NADPH + H+ (R04536, EC 1.1.1.100). Catalysed by 3-oxoacyl-[acyl-carrier protein] reductase: ABW99_01190, fabG, ABW99_06405, ABW99_06535, ABW99_09590, ABW99_17010.
11. (3R)-3-Hydroxyoctanoyl-[acyl-carrier protein] <=> trans-Oct-2-enoyl-[acp]. (3R)-3-Hydroxyoctanoyl-[acyl-carrier protein] <=> trans-Oct-2-enoyl-[acp] + H2O (R04537, EC 4.2.1.59). Catalysed by 3-hydroxyacyl-[acyl-carrier-protein] dehydratase: ABW99_06385, ABW99_08300.
12. trans-Oct-2-enoyl-[acp] <=> Octanoyl-[acp]. Octanoyl-[acp] + NAD+ <=> trans-Oct-2-enoyl-[acp] + NADH + H+ (R04958, EC 1.3.1.9). Catalysed by enoyl-[acyl-carrier protein] reductase I: ABW99_09925. Alternatively: Octanoyl-[acp] + NADP+ <=> trans-Oct-2-enoyl-[acp] + NADPH + H+ (R04959, EC 1.3.1.10). Catalysed by enoyl-[acyl-carrier protein] reductase I: ABW99_09925.
13. Octanoyl-[acp] + Malonyl-[acyl-carrier protein] => 3-Oxodecanoyl-[acp]. Octanoyl-[acp] + Malonyl-[acyl-carrier protein] <=> 3-Oxodecanoyl-[acp] + CO2 + Acyl-carrier protein (R04960, EC 2.3.1.179, 2.3.1.41). Catalysed by 3-oxoacyl-[acyl-carrier-protein] synthase I: ABW99_06390; 3-oxoacyl-[acyl-carrier-protein] synthase II: ABW99_12740.
14. 3-Oxodecanoyl-[acp] <=> (3R)-3-Hydroxydecanoyl-[acyl-carrier protein]. (3R)-3-Hydroxydecanoyl-[acyl-carrier protein] + NADP+ <=> 3-Oxodecanoyl-[acp] + NADPH (R04534, EC 1.1.1.100). Catalysed by 3-oxoacyl-[acyl-carrier protein] reductase: ABW99_01190, fabG, ABW99_06405, ABW99_06535, ABW99_09590, ABW99_17010.
15. (3R)-3-Hydroxydecanoyl-[acyl-carrier protein] <=> trans-Dec-2-enoyl-[acp]. (3R)-3-Hydroxydecanoyl-[acyl-carrier protein] <=> trans-Dec-2-enoyl-[acp] + H2O (R04535, EC 4.2.1.59). Catalysed by 3-hydroxyacyl-[acyl-carrier-protein] dehydratase: ABW99_06385, ABW99_08300.
16. trans-Dec-2-enoyl-[acp] <=> Decanoyl-[acp]. Decanoyl-[acp] + NAD+ <=> trans-Dec-2-enoyl-[acp] + NADH + H+ (R04961, EC 1.3.1.9). Catalysed by enoyl-[acyl-carrier protein] reductase I: ABW99_09925. Alternatively: Decanoyl-[acp] + NADP+ <=> trans-Dec-2-enoyl-[acp] + NADPH + H+ (R04962, EC 1.3.1.10). Catalysed by enoyl-[acyl-carrier protein] reductase I: ABW99_09925.
17. Decanoyl-[acp] + Malonyl-[acyl-carrier protein] => 3-Oxododecanoyl-[acp]. Decanoyl-[acp] + Malonyl-[acyl-carrier protein] <=> 3-Oxododecanoyl-[acp] + CO2 + Acyl-carrier protein (R04963, EC 2.3.1.179, 2.3.1.41). Catalysed by 3-oxoacyl-[acyl-carrier-protein] synthase I: ABW99_06390; 3-oxoacyl-[acyl-carrier-protein] synthase II: ABW99_12740.
18. 3-Oxododecanoyl-[acp] <=> (3R)-3-Hydroxydodecanoyl-[acyl-carrier protein]. (3R)-3-Hydroxydodecanoyl-[acyl-carrier protein] + NADP+ <=> 3-Oxododecanoyl-[acp] + NADPH + H+ (R04964, EC 1.1.1.100). Catalysed by 3-oxoacyl-[acyl-carrier protein] reductase: ABW99_01190, fabG, ABW99_06405, ABW99_06535, ABW99_09590, ABW99_17010.
19. (3R)-3-Hydroxydodecanoyl-[acyl-carrier protein] <=> trans-Dodec-2-enoyl-[acp]. (3R)-3-Hydroxydodecanoyl-[acyl-carrier protein] <=> trans-Dodec-2-enoyl-[acp] + H2O (R04965, EC 4.2.1.59). Catalysed by 3-hydroxyacyl-[acyl-carrier-protein] dehydratase: ABW99_06385, ABW99_08300.
20. trans-Dodec-2-enoyl-[acp] <=> Dodecanoyl-[acyl-carrier protein]. Dodecanoyl-[acyl-carrier protein] + NAD+ <=> trans-Dodec-2-enoyl-[acp] + NADH + H+ (R04724, EC 1.3.1.9). Catalysed by enoyl-[acyl-carrier protein] reductase I: ABW99_09925. Alternatively: Dodecanoyl-[acyl-carrier protein] + NADP+ <=> trans-Dodec-2-enoyl-[acp] + NADPH + H+ (R04725, EC 1.3.1.10). Catalysed by enoyl-[acyl-carrier protein] reductase I: ABW99_09925.
21. Dodecanoyl-[acyl-carrier protein] + Malonyl-[acyl-carrier protein] => 3-Oxotetradecanoyl-[acp]. Dodecanoyl-[acyl-carrier protein] + Malonyl-[acyl-carrier protein] <=> 3-Oxotetradecanoyl-[acp] + CO2 + Acyl-carrier protein (R04726, EC 2.3.1.179, 2.3.1.41). Catalysed by 3-oxoacyl-[acyl-carrier-protein] synthase I: ABW99_06390; 3-oxoacyl-[acyl-carrier-protein] synthase II: ABW99_12740.
22. 3-Oxotetradecanoyl-[acp] <=> (3R)-3-Hydroxytetradecanoyl-[acyl-carrier protein]. (3R)-3-Hydroxytetradecanoyl-[acyl-carrier protein] + NADP+ <=> 3-Oxotetradecanoyl-[acp] + NADPH + H+ (R04566, EC 1.1.1.100). Catalysed by 3-oxoacyl-[acyl-carrier protein] reductase: ABW99_01190, fabG, ABW99_06405, ABW99_06535, ABW99_09590, ABW99_17010.
23. (3R)-3-Hydroxytetradecanoyl-[acyl-carrier protein] <=> trans-Tetradec-2-enoyl-[acp]. (3R)-3-Hydroxytetradecanoyl-[acyl-carrier protein] <=> trans-Tetradec-2-enoyl-[acp] + H2O (R04568, EC 4.2.1.59). Catalysed by 3-hydroxyacyl-[acyl-carrier-protein] dehydratase: ABW99_06385, ABW99_08300.
24. trans-Tetradec-2-enoyl-[acp] <=> Tetradecanoyl-[acp]. Tetradecanoyl-[acp] + NAD+ <=> trans-Tetradec-2-enoyl-[acp] + NADH + H+ (R04966, EC 1.3.1.9). Catalysed by enoyl-[acyl-carrier protein] reductase I: ABW99_09925. Alternatively: Tetradecanoyl-[acp] + NADP+ <=> trans-Tetradec-2-enoyl-[acp] + NADPH + H+ (R04967, EC 1.3.1.10). Catalysed by enoyl-[acyl-carrier protein] reductase I: ABW99_09925.
25. Tetradecanoyl-[acp] + Malonyl-[acyl-carrier protein] => 3-Oxohexadecanoyl-[acp]. Tetradecanoyl-[acp] + Malonyl-[acyl-carrier protein] <=> 3-Oxohexadecanoyl-[acp] + CO2 + Acyl-carrier protein (R04968, EC 2.3.1.179, 2.3.1.41). Catalysed by 3-oxoacyl-[acyl-carrier-protein] synthase I: ABW99_06390; 3-oxoacyl-[acyl-carrier-protein] synthase II: ABW99_12740.
26. 3-Oxohexadecanoyl-[acp] <=> (3R)-3-Hydroxypalmitoyl-[acyl-carrier protein]. (3R)-3-Hydroxypalmitoyl-[acyl-carrier protein] + NADP+ <=> 3-Oxohexadecanoyl-[acp] + NADPH + H+ (R04543, EC 1.1.1.100). Catalysed by 3-oxoacyl-[acyl-carrier protein] reductase: ABW99_01190, fabG, ABW99_06405, ABW99_06535, ABW99_09590, ABW99_17010.
27. (3R)-3-Hydroxypalmitoyl-[acyl-carrier protein] <=> trans-Hexadec-2-enoyl-[acp]. (3R)-3-Hydroxypalmitoyl-[acyl-carrier protein] <=> trans-Hexadec-2-enoyl-[acp] + H2O (R04544, EC 4.2.1.59). Catalysed by 3-hydroxyacyl-[acyl-carrier-protein] dehydratase: ABW99_06385, ABW99_08300.
28. trans-Hexadec-2-enoyl-[acp] <=> Hexadecanoyl-[acp]. Hexadecanoyl-[acp] + NAD+ <=> trans-Hexadec-2-enoyl-[acp] + NADH + H+ (R04969, EC 1.3.1.9). Catalysed by enoyl-[acyl-carrier protein] reductase I: ABW99_09925. Alternatively: Hexadecanoyl-[acp] + NADP+ <=> trans-Hexadec-2-enoyl-[acp] + NADPH + H+ (R04970, EC 1.3.1.10). Catalysed by enoyl-[acyl-carrier protein] reductase I: ABW99_09925.

[Fatty acid biosynthesis, initiation (module M00082, complete in this genome)]
1. Acetyl-CoA <=> Malonyl-CoA. ATP + Acetyl-CoA + HCO3- <=> ADP + Orthophosphate + Malonyl-CoA (R00742, EC 6.4.1.2). Catalysed by acetyl-CoA carboxylase, biotin carboxylase subunit: ABW99_05970, ABW99_19095; acetyl-CoA carboxylase carboxyl transferase subunit alpha: ABW99_10005; acetyl-CoA carboxylase carboxyl transferase subunit beta: ABW99_10095; acetyl-CoA carboxylase biotin carboxyl carrier protein: ABW99_05965, ABW99_19100.
2. Malonyl-CoA => Malonyl-[acyl-carrier protein]. Malonyl-CoA + Acyl-carrier protein <=> CoA + Malonyl-[acyl-carrier protein] (R01626, EC 2.3.1.39). Catalysed by [acyl-carrier-protein] S-malonyltransferase: ABW99_12755.
3. From the substrate of step 1: Acetyl-CoA => Acetyl-[acyl-carrier protein]. Reaction R01624. No gene is listed for this step.
4. Acetyl-[acyl-carrier protein] + Malonyl-[acyl-carrier protein] => Acetoacetyl-[acp]. Reaction R04355 (ABW99_06390, ABW99_12740), as in step 1 of module M00083.
Alternative to steps 3-4: Acetyl-CoA + Malonyl-[acyl-carrier protein] => Acetoacetyl-[acp]. Acetyl-CoA + Malonyl-[acyl-carrier protein] <=> Acetoacetyl-[acp] + CoA + CO2 (R10707, EC 2.3.1.180). Catalysed by 3-oxoacyl-[acyl-carrier-protein] synthase III: ABW99_12760.

[Further reactions]
Hexadecanoic acid => Palmitoyl-CoA. ATP + Hexadecanoic acid + CoA <=> AMP + Palmitoyl-CoA + Diphosphate (R01280, EC 6.2.1.3). Catalysed by long-chain-fatty-acid---CoA ligase: ABW99_19510, ABW99_20595.
Acyl-[acyl-carrier protein] + Malonyl-[acyl-carrier protein] => 3-Oxoacyl-[acyl-carrier protein]. Acyl-[acyl-carrier protein] + Malonyl-[acyl-carrier protein] <=> 3-Oxoacyl-[acyl-carrier protein] + CO2 + Acyl-carrier protein (R02768, EC 2.3.1.179, 2.3.1.41). Catalysed by 3-oxoacyl-[acyl-carrier-protein] synthase I: ABW99_06390; 3-oxoacyl-[acyl-carrier-protein] synthase II: ABW99_12740.
3-Oxoacyl-[acyl-carrier protein] <=> (3R)-3-Hydroxyacyl-[acyl-carrier protein]. (3R)-3-Hydroxyacyl-[acyl-carrier protein] + NADP+ <=> 3-Oxoacyl-[acyl-carrier protein] + NADPH + H+ (R02767, EC 1.1.1.100). Catalysed by 3-oxoacyl-[acyl-carrier protein] reductase: ABW99_01190, fabG, ABW99_06405, ABW99_06535, ABW99_09590, ABW99_17010.
(3R)-3-Hydroxyacyl-[acyl-carrier protein] <=> trans-2,3-Dehydroacyl-[acyl-carrier protein]. (3R)-3-Hydroxyacyl-[acyl-carrier protein] <=> trans-2,3-Dehydroacyl-[acyl-carrier protein] + H2O (R10208, EC 4.2.1.59). Catalysed by 3-hydroxyacyl-[acyl-carrier-protein] dehydratase: ABW99_06385, ABW99_08300.
trans-2,3-Dehydroacyl-[acyl-carrier protein] <=> Acyl-[acyl-carrier protein]. Acyl-[acyl-carrier protein] + NAD+ <=> trans-2,3-Dehydroacyl-[acyl-carrier protein] + NADH + H+ (R01403, EC 1.3.1.9). Catalysed by enoyl-[acyl-carrier protein] reductase I: ABW99_09925.
trans-2,3-Dehydroacyl-[acyl-carrier protein] <=> Acyl-[acyl-carrier protein]. Acyl-[acyl-carrier protein] + NADP+ <=> trans-2,3-Dehydroacyl-[acyl-carrier protein] + NADPH + H+ (R01404, EC 1.3.1.10). Catalysed by enoyl-[acyl-carrier protein] reductase I: ABW99_09925.
Hexadecanoyl-[acp] + Malonyl-[acyl-carrier protein] => 3-Oxostearoyl-[acp]. Hexadecanoyl-[acp] + Malonyl-[acyl-carrier protein] <=> 3-Oxostearoyl-[acp] + Acyl-carrier protein + CO2 (R07762, EC 2.3.1.179, 2.3.1.41). Catalysed by 3-oxoacyl-[acyl-carrier-protein] synthase I: ABW99_06390; 3-oxoacyl-[acyl-carrier-protein] synthase II: ABW99_12740.
3-Oxostearoyl-[acp] <=> (3R)-3-Hydroxyoctadecanoyl-[acyl-carrier protein]. 3-Oxostearoyl-[acp] + NADPH + H+ <=> (3R)-3-Hydroxyoctadecanoyl-[acyl-carrier protein] + NADP+ (R07763, EC 1.1.1.100). Catalysed by 3-oxoacyl-[acyl-carrier protein] reductase: ABW99_01190, fabG, ABW99_06405, ABW99_06535, ABW99_09590, ABW99_17010.
(3R)-3-Hydroxyoctadecanoyl-[acyl-carrier protein] <=> (2E)-Octadecenoyl-[acp]. (3R)-3-Hydroxyoctadecanoyl-[acyl-carrier protein] <=> (2E)-Octadecenoyl-[acp] + H2O (R07764, EC 2.3.1.-, 4.2.1.-). Catalysed by 3-hydroxyacyl-[acyl-carrier-protein] dehydratase: ABW99_06385, ABW99_08300.
(2E)-Octadecenoyl-[acp] <=> Octadecanoyl-[acyl-carrier protein]. (2E)-Octadecenoyl-[acp] + NADH + H+ <=> Octadecanoyl-[acyl-carrier protein] + NAD+ (R07765, EC 1.3.1.9). Catalysed by enoyl-[acyl-carrier protein] reductase I: ABW99_09925.
Long-chain fatty acid => Long-chain acyl-CoA. ATP + Long-chain fatty acid + CoA <=> AMP + Diphosphate + Long-chain acyl-CoA (R00390, EC 6.2.1.3). Catalysed by long-chain-fatty-acid---CoA ligase: ABW99_19510, ABW99_20595.

[Other genes on the map]
ABW99_06380: hypothetical protein [K02078]
ABW99_12745: acyl carrier protein [K02078]

[Modules complete in this genome]
beta-Oxidation, acyl-CoA synthesis (M00086)
Fatty acid biosynthesis, initiation (M00082)
Fatty acid biosynthesis, elongation (M00083)
